Pathway: Chloroalkane and chloroalkene degradation - Nocardia terpenica
KEGG pathway ntp00625
Organism: Nocardia terpenica (Prokaryotes > Bacteria > Actinomycetota > Nocardia)
Genes are placed on KEGG's reference pathway by orthology. The organism may not use every step.
Class: Metabolism > Xenobiotics biodegradation and metabolism

## Reactions
  Chloroacetaldehyde => Chloroacetic acid. Chloroacetaldehyde + NAD+ + H2O <=> Chloroacetic acid + NADH + H+ (R05286, EC 1.2.1.3). Catalysed by aldehyde dehydrogenase (NAD+): CRH09_02435, CRH09_05255, CRH09_19545.
  Chloroacetic acid => Glycolate. Chloroacetic acid + H2O <=> Glycolate + Hydrochloric acid (R05287, EC 3.8.1.2, 3.8.1.3). Catalysed by 2-haloacid dehalogenase: CRH09_16075, CRH09_19340, CRH09_22290; haloacetate dehalogenase: CRH09_35080.
  trans-3-Chloro-2-propene-1-ol => trans-3-Chloroallyl aldehyde. trans-3-Chloro-2-propene-1-ol + NAD+ <=> trans-3-Chloroallyl aldehyde + NADH + H+ (R05233, EC 1.1.1.1). Catalysed by alcohol dehydrogenase, propanol-preferring: CRH09_16320.
  trans-3-Chloroallyl aldehyde => trans-3-Chloroacrylic acid. trans-3-Chloroallyl aldehyde + H2O <=> trans-3-Chloroacrylic acid + 2 H+ (R05237, EC 1.2.1.3). Catalysed by aldehyde dehydrogenase (NAD+): CRH09_02435, CRH09_05255, CRH09_19545.
  cis-3-Chloro-2-propene-1-ol => cis-3-Chloroallyl aldehyde. cis-3-Chloro-2-propene-1-ol + NAD+ <=> cis-3-Chloroallyl aldehyde + NADH + H+ (R05234, EC 1.1.1.1). Catalysed by alcohol dehydrogenase, propanol-preferring: CRH09_16320.
  cis-3-Chloroallyl aldehyde => cis-3-Chloroacrylic acid. cis-3-Chloroallyl aldehyde + H2O <=> cis-3-Chloroacrylic acid + 2 H+ (R05238, EC 1.2.1.3). Catalysed by aldehyde dehydrogenase (NAD+): CRH09_02435, CRH09_05255, CRH09_19545.

## Compounds on the reference map, across all species
CO2; Acetyl-CoA; Glyoxylate; Formate; Formaldehyde; Acetaldehyde; Glycolate; Oxalate; 3-Oxopropanoate; CO; Ethylene glycol; Acetylene; Dichloromethane; Ethylene; Ethylene oxide; trans-1,3-Dichloropropene; cis-1,3-Dichloropropene; trans-3-Chloro-2-propene-1-ol; cis-3-Chloro-2-propene-1-ol; trans-3-Chloroallyl aldehyde; trans-3-Chloroacrylic acid; cis-3-Chloroacrylic acid; 1,2-Dichloroethane; 2-Chloroethanol; Chloroacetaldehyde; Chloroacetic acid; Tetrachloroethene; Trichloroethene; trans-1,2-Dichloroethene; cis-1,2-Dichloroethene; Vinyl chloride; Trichloroethanol; TCE epoxide; Dichloroacetate; Trichloroacetate; Chloral; cis-3-Chloroallyl aldehyde; 1,1,1-Trichloroethane; 1,1-Dichloroethane; Chloroethane; Chloroethylene oxide; 2-Hydroxyethyl-CoM; 2-Chloro-2-hydroxyethyl-CoM

## Related pathways
  Pyruvate metabolism; Glyoxylate and dicarboxylate metabolism; Methane metabolism
